Thiamine diphosphate biosynthesis in Microbulbifer rhizosphaerae

Class: Cofactor biosynthesis. Proteins placed by automatic annotation (unreviewed entries).

Sub-pathway: thiamine phosphate from 4-amino-2-methyl-5-diphosphomethylpyrimidine and 4-methyl-5-(2-phosphoethyl)-thiazole
Step 1 of 1: thiamine phosphate synthase (EC 2.5.1.3). Genes: FHS09_004523 (A0A7W4ZBB1)
  2-[(2R,5Z)-2-carboxy-4-methylthiazol-5(2H)-ylidene]ethyl phosphate + 4-amino-2-methyl-5-(diphosphooxymethyl)pyrimidine + 2 H(+) = thiamine phosphate + CO2 + diphosphate [RHEA:47844]
  4-methyl-5-(2-phosphooxyethyl)-thiazole + 4-amino-2-methyl-5-(diphosphooxymethyl)pyrimidine + H(+) = thiamine phosphate + diphosphate [RHEA:22328]
  2-(2-carboxy-4-methylthiazol-5-yl)ethyl phosphate + 4-amino-2-methyl-5-(diphosphooxymethyl)pyrimidine + 2 H(+) = thiamine phosphate + CO2 + diphosphate [RHEA:47848]

Sub-pathway: thiamine diphosphate from thiamine phosphate
Step 1 of 1: thiamine-phosphate kinase (EC 2.7.4.16). Genes: thiL (FHS09_000642, A0A7W4Z928)
  thiamine phosphate + ATP = thiamine diphosphate + ADP [RHEA:15913]

Not placed at a step:
Member: tRNA uracil 4-sulfurtransferase (EC 2.8.1.4). Genes: thiI (FHS09_001338, A0A7W4WAK5)
  [ThiI sulfur-carrier protein]-S-sulfanyl-L-cysteine + a uridine in tRNA + 2 reduced [2Fe-2S]-[ferredoxin] + ATP + H(+) = [ThiI sulfur-carrier protein]-L-cysteine + a 4-thiouridine in tRNA + 2 oxidized [2Fe-2S]-[ferredoxin] + AMP + diphosphate [RHEA:24176]
  [ThiS sulfur-carrier protein]-C-terminal Gly-Gly-AMP + S-sulfanyl-L-cysteinyl-[cysteine desulfurase] + AH2 = [ThiS sulfur-carrier protein]-C-terminal-Gly-aminoethanethioate + L-cysteinyl-[cysteine desulfurase] + A + AMP + 2 H(+) [RHEA:43340]
Member: phosphomethylpyrimidine synthase (EC 4.1.99.17). Genes: thiC (FHS09_004527, A0A7W4WG98)
  5-amino-1-(5-phospho-beta-D-ribosyl)imidazole + S-adenosyl-L-methionine = 4-amino-2-methyl-5-(phosphooxymethyl)pyrimidine + CO + 5'-deoxyadenosine + formate + L-methionine + 3 H(+) [RHEA:24840]
Member: thiazole synthase (EC 2.8.1.10). Genes: thiG (FHS09_004524, A0A7W4ZCP9)
  [ThiS sulfur-carrier protein]-C-terminal-Gly-aminoethanethioate + 2-iminoacetate + 1-deoxy-D-xylulose 5-phosphate = [ThiS sulfur-carrier protein]-C-terminal Gly-Gly + 2-[(2R,5Z)-2-carboxy-4-methylthiazol-5(2H)-ylidene]ethyl phosphate + 2 H2O + H(+) [RHEA:26297]
Other members. Genes: FHS09_004526 (A0A7W4WG87), FHS09_003001 (A0A7W4ZA31)
